Sulfur relay system - Propioniciclava soli
KEGG pathway psoi04122
Organism: Propioniciclava soli (Prokaryotes > Bacteria > Actinomycetota > Propioniciclava)
Projected from a reference pathway through KEGG orthologs, so not all of it need apply to this organism.
Only part of this genome's gene assignments is listed here.
Class: Genetic Information Processing > Folding, sorting and degradation

Ubiquitin and ubiquitin-like proteins (Ubls) are signalling messengers that control many cellular functions, such as cell proliferation, apoptosis, and DNA repair. It is suggested that Ub-protein modification evolved from prokaryotic sulfurtransfer systems. Molybdenum cofactor (Moco) and thiamin are sulfur-containing cofactors whose biosynthesis includes a key sulfur transfer step that uses unique sulfur carrier proteins, MoaD and ThiS. Ubiquitin, MoaD, and ThiS are all structurally related proteins whose C-termini are activated through adenylation by homologous E1-like enzymes. s2T biosynthesis may share similar chemistry with Moco and thiamin synthesis. In Saccharomyces cerevisiae, Urm1 and Uba4 function as part of a ubl protein conjugation system, though they have sequence homology to bacterial sulfur-transfer enzymes and the ability to function in sulfur transfer.

## Genes
* mnmA (PCC79_09360): tRNA-uridine 2-sulfurtransferase [K00566; EC 2.8.1.13]
* moaC (PCC79_02905): cyclic pyranopterin monophosphate synthase [K03637; EC 4.6.1.17]
* moaA (PCC79_02875): GTP 3',8-cyclase [K03639; EC 4.1.99.22]
